Organism: Granulicella rosea. Proteins placed by automatic annotation (unreviewed entries).

Sub-pathway: D-xylulose 5-phosphate from L-arabinose (bacterial route)
Step 1 of 3: L-arabinose isomerase (EC 5.3.1.4). Genes: araA (SAMN05421770_10855, A0A239LZD5)
  beta-L-arabinopyranose = L-ribulose [RHEA:14821]

Pathway: L-arabinose degradation via L-ribulose (carbohydrate degradation) in Granulicella rosea.
